Glyoxylate cycle in Chryseobacterium ureilyticum

Class: Carbohydrate metabolism. Proteins placed by automatic annotation (unreviewed entries).

Sub-pathway: (S)-malate from isocitrate
Step 2 of 2: malate synthase (EC 2.3.3.9). Genes: SAMN05421786_102199 (A0A1N7M2G3)
  glyoxylate + acetyl-CoA + H2O = (S)-malate + CoA + H(+) [RHEA:18181]
